Organism: Trifolium pratense
Source: MapMan bin assignment (PLAZA 5.0)

Genes assigned to this bin (2):
- TPR.G12514
- TPR.G28502

MapMan bin: Photosynthesis > calvin cycle > ribulose-1,5-bisphosphat carboxylase/oxygenase (RuBisCo) activity > RuBisCo assembly > auxiliary co-chaperone (CPN20)
Identifier: 1.2.1.2.2
Parent bin: Photosynthesis > calvin cycle > ribulose-1,5-bisphosphat carboxylase/oxygenase (RuBisCo) activity > RuBisCo assembly
